# Pinene, camphor and geraniol degradation - Nitrosomonas stercoris
KEGG pathway nst00907
Organism: Nitrosomonas stercoris (Prokaryotes > Bacteria > Betaproteobacteria > Nitrosomonas)
Derived from the reference map by orthology, which does not show that the pathway is active here.
Class: Metabolism > Metabolism of terpenoids and polyketides

Reactions:
- 7-Methyl-3-oxo-6-octenoyl-CoA => 5-Methylhex-4-enoyl-CoA. 7-Methyl-3-oxo-6-octenoyl-CoA + CoA <=> 5-Methylhex-4-enoyl-CoA + Acetyl-CoA (R08091, EC 2.3.1.16). Catalysed by acetyl-CoA acyltransferase: Nstercoris_00579.
- 5-Methyl-3-oxo-4-hexenoyl-CoA => 3-Methylcrotonyl-CoA. 5-Methyl-3-oxo-4-hexenoyl-CoA + CoA <=> 3-Methylcrotonyl-CoA + Acetyl-CoA (R08095, EC 2.3.1.16). Catalysed by acetyl-CoA acyltransferase: Nstercoris_00579.
